Pathway: Purine metabolism - Melaminivora suipulveris
KEGG pathway mela00230
Organism: Melaminivora suipulveris (Prokaryotes > Bacteria > Betaproteobacteria > Melaminivora)
Genes are placed on KEGG's reference pathway by orthology. The organism may not use every step.
Class: Metabolism > Nucleotide metabolism

De novo purine biosynthesis, PRPP + glutamine => IMP (module M00048, complete in this genome)
(1) 5-Phospho-alpha-D-ribose 1-diphosphate + L-Glutamine => 5-Phosphoribosylamine. 5-Phosphoribosylamine + Diphosphate + L-Glutamate <=> L-Glutamine + 5-Phospho-alpha-D-ribose 1-diphosphate + H2O (R01072, EC 2.4.2.14). Catalysed by amidophosphoribosyltransferase: C6568_15515.
(2) 5-Phosphoribosylamine => 5'-Phosphoribosylglycinamide. ATP + 5-Phosphoribosylamine + Glycine <=> ADP + Orthophosphate + 5'-Phosphoribosylglycinamide (R04144, EC 6.3.4.13). Catalysed by phosphoribosylamine---glycine ligase: C6568_00280.
(3) 5'-Phosphoribosylglycinamide => 5'-Phosphoribosyl-N-formylglycinamide. 10-Formyltetrahydrofolate + 5'-Phosphoribosylglycinamide <=> Tetrahydrofolate + 5'-Phosphoribosyl-N-formylglycinamide (R04325, EC 2.1.2.2). Catalysed by phosphoribosylglycinamide formyltransferase 1: C6568_03620.
(4) 5'-Phosphoribosyl-N-formylglycinamide => 2-(Formamido)-N1-(5'-phosphoribosyl)acetamidine. ATP + 5'-Phosphoribosyl-N-formylglycinamide + L-Glutamine + H2O <=> ADP + Orthophosphate + 2-(Formamido)-N1-(5'-phosphoribosyl)acetamidine + L-Glutamate (R04463, EC 6.3.5.3). Catalysed by phosphoribosylformylglycinamidine synthase: C6568_01575.
(5) 2-(Formamido)-N1-(5'-phosphoribosyl)acetamidine => Aminoimidazole ribotide. ATP + 2-(Formamido)-N1-(5'-phosphoribosyl)acetamidine <=> ADP + Orthophosphate + Aminoimidazole ribotide (R04208, EC 6.3.3.1). Catalysed by phosphoribosylformylglycinamidine cyclo-ligase: C6568_14385.
(6) Aminoimidazole ribotide => 5-Carboxyamino-1-(5-phospho-D-ribosyl)imidazole. ATP + Aminoimidazole ribotide + HCO3- <=> ADP + Orthophosphate + 5-Carboxyamino-1-(5-phospho-D-ribosyl)imidazole (R07404, EC 6.3.4.18). Catalysed by 5-(carboxyamino)imidazole ribonucleotide synthase: C6568_10355.
(7) 5-Carboxyamino-1-(5-phospho-D-ribosyl)imidazole <=> 1-(5-Phospho-D-ribosyl)-5-amino-4-imidazolecarboxylate (R07405, EC 5.4.99.18). Catalysed by 5-(carboxyamino)imidazole ribonucleotide mutase: purE (C6568_10360).
(8) 1-(5-Phospho-D-ribosyl)-5-amino-4-imidazolecarboxylate <=> 1-(5'-Phosphoribosyl)-5-amino-4-(N-succinocarboxamide)-imidazole. ATP + 1-(5-Phospho-D-ribosyl)-5-amino-4-imidazolecarboxylate + L-Aspartate <=> ADP + Orthophosphate + 1-(5'-Phosphoribosyl)-5-amino-4-(N-succinocarboxamide)-imidazole (R04591, EC 6.3.2.6). Catalysed by phosphoribosylaminoimidazole-succinocarboxamide synthase: C6568_10375.
(9) 1-(5'-Phosphoribosyl)-5-amino-4-(N-succinocarboxamide)-imidazole <=> 1-(5'-Phosphoribosyl)-5-amino-4-imidazolecarboxamide. 1-(5'-Phosphoribosyl)-5-amino-4-(N-succinocarboxamide)-imidazole <=> Fumarate + 1-(5'-Phosphoribosyl)-5-amino-4-imidazolecarboxamide (R04559, EC 4.3.2.2). Catalysed by adenylosuccinate lyase: C6568_10150.
(10) 1-(5'-Phosphoribosyl)-5-amino-4-imidazolecarboxamide => 1-(5'-Phosphoribosyl)-5-formamido-4-imidazolecarboxamide. 10-Formyltetrahydrofolate + 1-(5'-Phosphoribosyl)-5-amino-4-imidazolecarboxamide <=> Tetrahydrofolate + 1-(5'-Phosphoribosyl)-5-formamido-4-imidazolecarboxamide (R04560, EC 2.1.2.3). Catalysed by phosphoribosylaminoimidazolecarboxamide formyltransferase / IMP cyclohydrolase: purH (C6568_12215).
(11) 1-(5'-Phosphoribosyl)-5-formamido-4-imidazolecarboxamide <=> IMP. IMP + H2O <=> 1-(5'-Phosphoribosyl)-5-formamido-4-imidazolecarboxamide (R01127, EC 3.5.4.10). Catalysed by phosphoribosylaminoimidazolecarboxamide formyltransferase / IMP cyclohydrolase: purH.

Adenine ribonucleotide degradation, AMP => Urate (module M00958, complete in this genome)
(1) AMP => IMP. Reaction R00181. No gene is listed for this step.
(2) IMP => Inosine. IMP + H2O <=> Inosine + Orthophosphate (R01126, EC 3.1.3.5). Catalysed by 5'-nucleotidase: C6568_05005; 5'/3'-nucleotidase: C6568_02670; 5'-nucleotidase / UDP-sugar diphosphatase: C6568_04870.
(3) From the substrate of step 1: AMP => Adenosine. AMP + H2O <=> Adenosine + Orthophosphate (R00183, EC 3.1.3.5). Catalysed by 5'-nucleotidase: C6568_05005; 5'/3'-nucleotidase: C6568_02670; 5'-nucleotidase / UDP-sugar diphosphatase: C6568_04870.
(4) Adenosine => Inosine. Adenosine + H2O <=> Inosine + Ammonia (R01560, EC 3.5.4.4). Catalysed by purine-nucleoside/S-methyl-5'-thioadenosine phosphorylase / adenosine deaminase: pgeF (C6568_00840).
(5) Inosine <=> Hypoxanthine. Inosine + Orthophosphate <=> Hypoxanthine + alpha-D-Ribose 1-phosphate (R01863, EC 2.4.2.1). Catalysed by purine-nucleoside/S-methyl-5'-thioadenosine phosphorylase / adenosine deaminase: pgeF; purine/pyrimidine-nucleoside phosphorylase: C6568_15485.
(6) Hypoxanthine => Xanthine. Hypoxanthine + NAD+ + H2O <=> Xanthine + NADH + H+ (R01768, EC 1.17.1.4). Catalysed by xanthine dehydrogenase YagR molybdenum-binding subunit: C6568_03445; xanthine dehydrogenase YagS FAD-binding subunit: C6568_03440; xanthine dehydrogenase small subunit: xdhA (C6568_13915); xanthine dehydrogenase large subunit: xdhB (C6568_13910); xanthine dehydrogenase YagT iron-sulfur-binding subunit: C6568_03435.
(7) Xanthine => Urate. Xanthine + NAD+ + H2O <=> Urate + NADH + H+ (R02103, EC 1.17.1.4). Catalysed by xanthine dehydrogenase YagR molybdenum-binding subunit: C6568_03445; xanthine dehydrogenase YagS FAD-binding subunit: C6568_03440; xanthine dehydrogenase small subunit: xdhA; xanthine dehydrogenase large subunit: xdhB; xanthine dehydrogenase YagT iron-sulfur-binding subunit: C6568_03435.

Guanine ribonucleotide biosynthesis, IMP => GDP,GTP (module M00050, complete in this genome)
(1) IMP => Xanthosine 5'-phosphate. IMP + NAD+ + H2O <=> Xanthosine 5'-phosphate + NADH + H+ (R01130, EC 1.1.1.205). Catalysed by IMP dehydrogenase: C6568_15010.
(2) Xanthosine 5'-phosphate => GMP. ATP + Xanthosine 5'-phosphate + Ammonia <=> AMP + Diphosphate + GMP (R01230, EC 6.3.5.2). Catalysed by GMP synthase (glutamine-hydrolysing): C6568_16700, C6568_15020. Alternatively: ATP + Xanthosine 5'-phosphate + L-Glutamine + H2O <=> AMP + Diphosphate + GMP + L-Glutamate (R01231, EC 6.3.5.2). Catalysed by GMP synthase (glutamine-hydrolysing): C6568_16700, C6568_15020.
(3) GMP <=> GDP. ATP + GMP <=> ADP + GDP (R00332, EC 2.7.4.8). Catalysed by guanylate kinase: C6568_13260.
(4) GDP <=> GTP. ATP + GDP <=> ADP + GTP (R00330, EC 2.7.4.6). Catalysed by nucleoside-diphosphate kinase: C6568_02640.

Adenine ribonucleotide biosynthesis, IMP => ADP,ATP (module M00049, complete in this genome)
(1) IMP => N6-(1,2-Dicarboxyethyl)-AMP. GTP + IMP + L-Aspartate <=> GDP + Orthophosphate + N6-(1,2-Dicarboxyethyl)-AMP (R01135, EC 6.3.4.4). Catalysed by adenylosuccinate synthase: C6568_02565.
(2) N6-(1,2-Dicarboxyethyl)-AMP => AMP. N6-(1,2-Dicarboxyethyl)-AMP <=> Fumarate + AMP (R01083, EC 4.3.2.2). Catalysed by adenylosuccinate lyase: C6568_10150.
(3) AMP <=> ADP. ATP + AMP <=> 2 ADP (R00127, EC 2.7.4.3). Catalysed by adenylate kinase: C6568_01675.
(4) ADP <=> ATP. ATP + NDP <=> ADP + Nucleoside triphosphate (R00331, EC 2.7.4.6). Catalysed by nucleoside-diphosphate kinase: C6568_02640.

Deoxyribonucleotide biosynthesis, ADP/GDP/CDP/UDP => dATP/dGTP/dCTP/dUTP (module M00053, complete in this genome)
(1) ADP => dADP. dADP + Thioredoxin disulfide + H2O <=> Thioredoxin + ADP (R02017, EC 1.17.4.1). Catalysed by ribonucleoside-diphosphate reductase alpha chain: C6568_11955, C6568_06890; ribonucleoside-diphosphate reductase beta chain: C6568_11950.
(2) dADP <=> dATP. ATP + dADP <=> ADP + dATP (R01137, EC 2.7.4.6). Catalysed by nucleoside-diphosphate kinase: C6568_02640.
(3) New starting compound: GDP => dGDP. dGDP + Thioredoxin disulfide + H2O <=> GDP + Thioredoxin (R02019, EC 1.17.4.1). Catalysed by ribonucleoside-diphosphate reductase alpha chain: C6568_11955, C6568_06890; ribonucleoside-diphosphate reductase beta chain: C6568_11950.
(4) dGDP <=> dGTP. ATP + dGDP <=> ADP + dGTP (R01857, EC 2.7.4.6). Catalysed by nucleoside-diphosphate kinase: C6568_02640.
(5) New starting compound: CDP => dCDP. dCDP + Thioredoxin disulfide + H2O <=> Thioredoxin + CDP (R02024, EC 1.17.4.1). Catalysed by ribonucleoside-diphosphate reductase alpha chain: C6568_11955, C6568_06890; ribonucleoside-diphosphate reductase beta chain: C6568_11950.
(6) dCDP => dCTP. ATP + dCDP <=> ADP + dCTP (R02326, EC 2.7.4.6). Catalysed by nucleoside-diphosphate kinase: C6568_02640.
(7) New starting compound: UDP => dUDP. dUDP + Thioredoxin disulfide + H2O <=> Thioredoxin + UDP (R02018, EC 1.17.4.1). Catalysed by ribonucleoside-diphosphate reductase alpha chain: C6568_11955, C6568_06890; ribonucleoside-diphosphate reductase beta chain: C6568_11950.
(8) dUDP => dUTP. ATP + dUDP <=> ADP + dUTP (R02331, EC 2.7.4.6). Catalysed by nucleoside-diphosphate kinase: C6568_02640.

Guanine ribonucleotide degradation, GMP => Urate (module M00959, complete in this genome)
(1) GMP => Guanosine. GMP + H2O <=> Guanosine + Orthophosphate (R01227, EC 3.1.3.5). Catalysed by 5'-nucleotidase: C6568_05005; 5'/3'-nucleotidase: C6568_02670; 5'-nucleotidase / UDP-sugar diphosphatase: C6568_04870.
(2) Guanosine <=> Guanine. Guanosine + Orthophosphate <=> Guanine + alpha-D-Ribose 1-phosphate (R02147, EC 2.4.2.1). Catalysed by purine-nucleoside/S-methyl-5'-thioadenosine phosphorylase / adenosine deaminase: pgeF; purine/pyrimidine-nucleoside phosphorylase: C6568_15485.
(3) Guanine => Xanthine. Guanine + H2O <=> Xanthine + Ammonia (R01676, EC 3.5.4.3). Catalysed by guanine deaminase: guaD (C6568_14235).
(4) Xanthine => Urate. Reaction R02103 (C6568_03445, C6568_03440, xdhA, xdhB, C6568_03435), as in step 7 of module M00958.

Purine degradation, xanthine => urea (module M00546, partly present)
(1) Xanthine => Urate. Reaction R02103 (C6568_03445, C6568_03440, xdhA, xdhB, C6568_03435), as in step 7 of module M00958.
(2) Urate => 5-Hydroxyisourate. Urate + NADH + H+ + Oxygen <=> 5-Hydroxyisourate + NAD+ + H2O (R09514, EC 1.14.13.113). Catalysed by FAD-dependent urate hydroxylase: C6568_10750.
(3) 5-Hydroxyisourate => 5-Hydroxy-2-oxo-4-ureido-2,5-dihydro-1H-imidazole-5-carboxylate. 5-Hydroxyisourate + H2O <=> 5-Hydroxy-2-oxo-4-ureido-2,5-dihydro-1H-imidazole-5-carboxylate (R06601, EC 3.5.2.17). Catalysed by 5-hydroxyisourate hydrolase: uraH (C6568_14215).
(4) 5-Hydroxy-2-oxo-4-ureido-2,5-dihydro-1H-imidazole-5-carboxylate => (S)-Allantoin. Reaction R06604. No gene is listed for this step.
(5) (S)-Allantoin <=> Allantoate. (S)-Allantoin + H2O <=> Allantoate (R02425, EC 3.5.2.5). Catalysed by allantoinase: puuE (C6568_14185).
(6) Allantoate <=> Urea. Reaction R02422. No gene is listed for this step.

Further reactions
  D-Ribose 5-phosphate => 5-Phospho-alpha-D-ribose 1-diphosphate. ATP + D-Ribose 5-phosphate <=> AMP + 5-Phospho-alpha-D-ribose 1-diphosphate (R01049, EC 2.7.6.1). Catalysed by ribose-phosphate pyrophosphokinase: C6568_13155.
  1-(5'-Phosphoribosyl)-5-amino-4-imidazolecarboxamide <=> 5-Amino-4-imidazolecarboxyamide. 1-(5'-Phosphoribosyl)-5-amino-4-imidazolecarboxamide + Diphosphate <=> 5-Amino-4-imidazolecarboxyamide + 5-Phospho-alpha-D-ribose 1-diphosphate (R04378, EC 2.4.2.7). Catalysed by adenine phosphoribosyltransferase: C6568_09310.
  AMP => Adenine. AMP + H2O <=> Adenine + D-Ribose 5-phosphate (R00182, EC 3.2.2.4). Catalysed by AMP nucleosidase: C6568_06310.
  Adenine => Hypoxanthine. Adenine + H2O <=> Hypoxanthine + Ammonia (R01244, EC 3.5.4.2). Catalysed by adenine deaminase: C6568_13955.
  dAMP <=> dADP. ATP + dAMP <=> ADP + dADP (R01547, EC 2.7.4.3). Catalysed by adenylate kinase: C6568_01675.
  dAMP <=> Deoxyadenosine. dAMP + H2O <=> Deoxyadenosine + Orthophosphate (R02088, EC 3.1.3.5). Catalysed by 5'-nucleotidase: C6568_05005; 5'/3'-nucleotidase: C6568_02670; 5'-nucleotidase / UDP-sugar diphosphatase: C6568_04870.
  AMP <=> Adenine. AMP + Diphosphate <=> Adenine + 5-Phospho-alpha-D-ribose 1-diphosphate (R00190, EC 2.4.2.7). Catalysed by adenine phosphoribosyltransferase: C6568_09310.
  Adenosine <=> AMP. ATP + Adenosine <=> ADP + AMP (R00185, EC 2.7.1.20). Catalysed by adenosine kinase: C6568_11940.
  Adenosine <=> Adenine. Adenosine + Orthophosphate <=> Adenine + alpha-D-Ribose 1-phosphate (R01561, EC 2.4.2.1). Catalysed by purine-nucleoside/S-methyl-5'-thioadenosine phosphorylase / adenosine deaminase: pgeF; purine/pyrimidine-nucleoside phosphorylase: C6568_15485.
  Xanthosine 5'-phosphate => Xanthosine. Xanthosine 5'-phosphate + H2O <=> Xanthosine + Orthophosphate (R02719, EC 3.1.3.5). Catalysed by 5'-nucleotidase: C6568_05005; 5'/3'-nucleotidase: C6568_02670; 5'-nucleotidase / UDP-sugar diphosphatase: C6568_04870.
  Xanthosine <=> Xanthine. Xanthosine + Orthophosphate <=> Xanthine + alpha-D-Ribose 1-phosphate (R02297, EC 2.4.2.1). Catalysed by purine/pyrimidine-nucleoside phosphorylase: C6568_15485.
  P1,P4-Bis(5'-adenosyl)tetraphosphate => ADP. P1,P4-Bis(5'-adenosyl)tetraphosphate + H2O <=> 2 ADP (R00125, EC 3.6.1.41). Catalysed by bis(5'-nucleosyl)-tetraphosphatase (symmetrical): C6568_14265.
  GMP => IMP. IMP + Ammonia + NADP+ <=> GMP + NADPH + H+ (R01134, EC 1.7.1.7). Catalysed by GMP reductase: C6568_14020.
  dGTP => dGMP. dGTP + H2O <=> dGMP + Diphosphate (R01855, EC 3.6.1.-). Catalysed by XTP/dITP diphosphohydrolase: rdgB (C6568_13235).
  dGMP <=> Deoxyguanosine. dGMP + H2O <=> Deoxyguanosine + Orthophosphate (R01968, EC 3.1.3.5). Catalysed by 5'-nucleotidase: C6568_05005; 5'/3'-nucleotidase: C6568_02670; 5'-nucleotidase / UDP-sugar diphosphatase: C6568_04870.
  dGMP <=> dGDP. ATP + dGMP <=> ADP + dGDP (R02090, EC 2.7.4.8). Catalysed by guanylate kinase: C6568_13260.
  N6-Succino-2-amino-2'-deoxyadenylate => dZMP. N6-Succino-2-amino-2'-deoxyadenylate <=> dZMP + Fumarate (R12851, EC 4.3.2.2). Catalysed by adenylosuccinate lyase: C6568_10150.
  dZMP => dZDP. dZMP + ATP <=> dZDP + ADP (R12852, EC 2.7.4.8). Catalysed by guanylate kinase: C6568_13260.
  dZDP => dZTP. dZDP + ATP <=> dZTP + ADP (R12853, EC 2.7.4.6). Catalysed by nucleoside-diphosphate kinase: C6568_02640.
  dGTP => Deoxyguanosine. dGTP + H2O <=> Deoxyguanosine + Triphosphate (R01856, EC 3.1.5.1). Catalysed by dGTPase: C6568_04415.
  GTP => Guanosine 3'-diphosphate 5'-triphosphate. ATP + GTP <=> AMP + Guanosine 3'-diphosphate 5'-triphosphate (R00429, EC 2.7.6.5). Catalysed by GTP pyrophosphokinase: C6568_00685; GTP diphosphokinase / guanosine-3',5'-bis(diphosphate) 3'-diphosphatase: C6568_13270; GTP pyrophosphokinase: C6568_00895.
  Guanosine 3'-diphosphate 5'-triphosphate <=> Guanosine 3',5'-bis(diphosphate). Guanosine 3'-diphosphate 5'-triphosphate + H2O <=> Guanosine 3',5'-bis(diphosphate) + Orthophosphate (R03409, EC 3.6.1.11, 3.6.1.40). Catalysed by exopolyphosphatase / guanosine-5'-triphosphate,3'-diphosphate pyrophosphatase: ppx (C6568_15755).
  Guanosine 3',5'-bis(diphosphate) <=> GDP. Guanosine 3',5'-bis(diphosphate) + H2O <=> GDP + Diphosphate (R00336, EC 3.1.7.2). Catalysed by GTP diphosphokinase / guanosine-3',5'-bis(diphosphate) 3'-diphosphatase: C6568_13270.
  IDP <=> ITP. ATP + IDP <=> ADP + ITP (R00722, EC 2.7.4.6). Catalysed by nucleoside-diphosphate kinase: C6568_02640.
  ITP => IMP. ITP + H2O <=> IMP + Diphosphate (R00720, EC 3.6.1.66). Catalysed by XTP/dITP diphosphohydrolase: rdgB.
  XTP => Xanthosine 5'-phosphate. XTP + H2O <=> Xanthosine 5'-phosphate + Diphosphate (R02720, EC 3.6.1.66). Catalysed by XTP/dITP diphosphohydrolase: rdgB.
  dIDP <=> dITP. ATP + dIDP <=> ADP + dITP (R03530, EC 2.7.4.6). Catalysed by nucleoside-diphosphate kinase: C6568_02640.
  dITP => 2'-Deoxyinosine 5'-phosphate. dITP + H2O <=> 2'-Deoxyinosine 5'-phosphate + Diphosphate (R03531, EC 3.6.1.66). Catalysed by XTP/dITP diphosphohydrolase: rdgB.
  3'-AMP => Adenosine. 3'-AMP + H2O <=> Adenosine + Orthophosphate (R01562, EC 3.1.3.6). Catalysed by 5'/3'-nucleotidase: C6568_02670.
  Guanosine 3'-phosphate => Guanosine. Guanosine 3'-phosphate + H2O <=> Guanosine + Orthophosphate (R02148, EC 3.1.3.6). Catalysed by 5'/3'-nucleotidase: C6568_02670.
  Sulfate => Adenylyl sulfate. ATP + Sulfate <=> Diphosphate + Adenylyl sulfate (R00529, EC 2.7.7.4). Catalysed by sulfate adenylyltransferase subunit 1: C6568_14750; sulfate adenylyltransferase subunit 2: C6568_14755.

Modules complete in this genome
  De novo purine biosynthesis, PRPP + glutamine => IMP (M00048)
  Adenine ribonucleotide biosynthesis, IMP => ADP,ATP (M00049)
  Guanine ribonucleotide biosynthesis, IMP => GDP,GTP (M00050)
  Deoxyribonucleotide biosynthesis, ADP/GDP/CDP/UDP => dATP/dGTP/dCTP/dUTP (M00053)
  PRPP biosynthesis, ribose-5P => PRPP (M00005)
  Guanine ribonucleotide degradation, GMP => Urate (M00959)
  Adenine ribonucleotide degradation, AMP => Urate (M00958)
